Fatty acid metabolism in Alectura lathami

Class: Lipid metabolism. Proteins placed by automatic annotation (unreviewed entries).

Member: palmitoyl-CoA hydrolase (EC 3.1.2.2). Genes: Acot11 (ALELAT_R07816, A0A7L0VYN6)
  hexadecanoyl-CoA + H2O = hexadecanoate + CoA + H(+) [RHEA:16645]
  tetradecanoyl-CoA + H2O = tetradecanoate + CoA + H(+) [RHEA:40119]
  dodecanoyl-CoA + H2O = dodecanoate + CoA + H(+) [RHEA:30135]
  butanoyl-CoA + H2O = butanoate + CoA + H(+) [RHEA:40111]
Member. Genes: Acot12 (ALELAT_R12109, A0A7L0WJP2)
  butanoyl-CoA + H2O = butanoate + CoA + H(+) [RHEA:40111]
